GMP biosynthesis via salvage pathway in Pantoea wallisii

Class: Purine metabolism. Proteins placed by automatic annotation (unreviewed entries).

Sub-pathway: GMP from guanine
Step 1 of 1: hypoxanthine phosphoribosyltransferase (EC 2.4.2.8); xanthine phosphoribosyltransferase (EC 2.4.2.22). Genes: gpt (HA48_08580, A0A1X1DAB7)
  IMP + diphosphate = hypoxanthine + 5-phospho-alpha-D-ribose 1-diphosphate [RHEA:17973]
  GMP + diphosphate = guanine + 5-phospho-alpha-D-ribose 1-diphosphate [RHEA:25424]
  XMP + diphosphate = xanthine + 5-phospho-alpha-D-ribose 1-diphosphate [RHEA:10800]
